AGORA2 Nigerium massiliense SIT5: Cell wall biosynthesis
Organism: Nigerium massiliense SIT5
49 reactions and 15 genes.
Reactions are grouped by the subsystem they have in other AGORA2 strains.

1. CDP-glycerol polyglycerophosphate glycerophosphotransferase
   N-Acetyl-beta-D-mannosaminyl-1,4-N-acetyl-D- glucosaminyldiphosphoundecaprenol + 45 CDPglycerol <-> 45 CMP + 45 H+ + Prenol-45n teichoic acid  (cytoplasm)

2. D-alanine-polyphosphoribitol ligase
   45 D-alanine + 45 ATP + Prenol-45n teichoic acid -> 45 AMP + 45 H2O + 45 Diphosphate + Prenol-45n teichoic acid-alanine substituted  (cytoplasm)

3. Teichoic acid D-alanine substituted export
   Peptidoglycan polymer (n-1 subunits) + Prenol-45n teichoic acid-alanine substituted <-> glycerol teichoic acid (n=45), linked, D-ala substituted + Undecaprenyl phosphate  (cytoplasm)

4. UDP-N-acetylglucosamine:undecaprenylphosphate N-acetylglucosamine -1-phosphate transferase, EC 2.7.8.33
   UDP-N-acetyl-alpha-D-glucosamine(2-) + Undecaprenyl phosphate -> UMP + Undecaprenyl diphospho N-acetyl-glucosamine  (cytoplasm)
   Genes: BN1187_RS06945

5. Minor teichoic acid synthesis (n=30)
   H2O + 30 UDP-N-acetyl-D-galactosamine(2-) + 30 UDPglucose <-> minor teichoic acid (acetylgalactosamine glucose phosphate, n=30) + 30 UDP + 30 UMP  (cytoplasm)

6. teichuronic acid n=45 unlinked GalNAc-GlcA repeated
   45 UDP-N-acetyl-D-galactosamine(2-) + 45 UDP-D-glucuronate <-> 45 H+ + teichuronic acid (GlcA + GalNac, 45 repeating unit) + 45 UDP + 45 UMP  (cytoplasm)

7. phospho-N-acetylmuramoyl-pentapeptide-transferase (gamma-glutamate), EC 2.7.8.13
   UDP-N-acetylmuramoyl-L-alanyl-gamma-D-glutamyl-L-lysyl-D-alanyl-D-alanine + Undecaprenyl phosphate -> Undecaprenyl-diphospho-N-acetylmuramoyl-L-alanyl-gamma-D-glutamyl-L-lysyl-D-alanyl-D-alanine + UMP  (cytoplasm)
   Genes: BN1187_RS11090

8. UDP-N-acetylglucosamine-N-acetylmuramyl-(pentapeptide)pyrophosphoryl-undecaprenol N-acetylglucosamine transferase, EC 2.4.1.227
   Undecaprenyl-diphospho-N-acetylmuramoyl-L-alanyl-gamma-D-glutamyl-L-lysyl-D-alanyl-D-alanine + UDP-N-acetyl-alpha-D-glucosamine(2-) -> H+ + Undecaprenyl-diphospho-N-acetylmuramoyl-(N-acetylglucosamine)-L-alanyl-gamma-D-glutamyl-L-lysyl-D-alanyl-D-alanine + UDP  (cytoplasm)
   Genes: BN1187_RS11075

9. glutamine synthetase (uaaGgla), EC 6.3.1.2
   ATP + Ammonium + Undecaprenyl-diphospho-N-acetylmuramoyl-(N-acetylglucosamine)-L-alanyl-gamma-D-glutamyl-L-lysyl-D-alanyl-D-alanine -> ADP + H+ + phosphate + Undecaprenyl-diphospho-N-acetylmuramoyl-(N-acetylglucosamine)-L-alanyl-D-isoglutaminyl-L-lysyl-D-alanyl-D-alanine  (cytoplasm)
   Genes: BN1187_RS11510 or BN1187_RS11575

10. phospho-N-acetylmuramoyl-pentapeptide-transferase (meso-2,6-diaminopimelate), EC 2.7.8.13
   Undecaprenyl phosphate + UDP-N-acetylmuramoyl-L-alanyl-D-glutamyl-meso-2,6-diaminopimeloyl-D-alanyl-D-alanine -> Undecaprenyl-diphospho-N-acetylmuramoyl-L-alanyl-D-glutamyl-meso-2,6-diaminopimeloyl-D-alanyl-D-alanine + UMP  (cytoplasm)
   Genes: BN1187_RS11090

11. UDP-N-acetylglucosamine-N-acetylmuramyl-(pentapeptide)pyrophosphoryl-undecaprenol N-acetylglucosamine transferase, EC 2.4.1.227
   UDP-N-acetyl-alpha-D-glucosamine(2-) + Undecaprenyl-diphospho-N-acetylmuramoyl-L-alanyl-D-glutamyl-meso-2,6-diaminopimeloyl-D-alanyl-D-alanine -> H+ + Undecaprenyl-diphospho-N-acetylmuramoyl-(N-acetylglucosamine)-L-ala-D-glu-meso-2,6-diaminopimeloyl-D-ala-D-ala + UDP  (cytoplasm)
   Genes: BN1187_RS11075

12. glutamine synthetase (uaagmda), EC 6.3.1.2
   ATP + Ammonium + Undecaprenyl-diphospho-N-acetylmuramoyl-(N-acetylglucosamine)-L-ala-D-glu-meso-2,6-diaminopimeloyl-D-ala-D-ala -> ADP + H+ + phosphate + Undecaprenyl-diphospho-N-acetylmuramoyl-(N-acetylglucosamine)-L-alanyl-D-glutaminyl-meso-2,6-diaminopimeloyl-D-alanyl-D-alanine  (cytoplasm)
   Genes: BN1187_RS11575 or BN1187_RS11510

13. Peptidoglycan subunit synthesis
   Peptidoglycan polymer (n-1 subunits) + H+ + Undecaprenyl-diphospho-N-acetylmuramoyl-(N-acetylglucosamine)-L-ala-D-glu-meso-2,6-diaminopimeloyl-D-ala-D-ala -> Peptidoglycan polymer (n subunits) + CO2 + Undecaprenyl diphosphate  (cytoplasm)
   Genes: BN1187_RS05390 or BN1187_RS13165

14. undecaprenyl-diphosphatase, EC 3.6.1.27
   H2O + Undecaprenyl diphosphate -> H+ + phosphate + Undecaprenyl phosphate  (cytoplasm)
   Genes: BN1187_RS00105

15. Teichoic acid glucose substituted export
   Peptidoglycan polymer (n-1 subunits) + Prenol-45n teichoic acid-glucose substituted <-> glycerol teichoic acid (n=45), linked, glucose substituted + Undecaprenyl phosphate  (cytoplasm)

16. Teichoic acid unsubstituted export
   Peptidoglycan polymer (n-1 subunits) + Prenol-45n teichoic acid <-> glycerol teichoic acid (n=45), linked, unsubstituted + Undecaprenyl phosphate  (cytoplasm)

17. Polyglycerol-phosphate alpha-glucosyltransferase
   Prenol-45n teichoic acid + 45 UDPglucose <-> 45 H+ + Prenol-45n teichoic acid-glucose substituted + 45 UDP  (cytoplasm)

18. glucosamine-1-phosphate N-acetyltransferase, EC 2.3.1.157
   Acetyl-CoA + D-Glucosamine 1-phosphate -> N-Acetyl-D-glucosamine 1-phosphate + CoA + H+  (cytoplasm)
   Genes: BN1187_RS07570 and BN1187_RS07570

19. glutamine synthetase (uaaAgld), EC 6.3.1.2
   ATP + Ammonium + Undecaprenyl-diphospho-N-acetylmuramoyl-(N-acetylglucosamine)-L-alanyl-D-glutamyl-L-lysyl-D-alanyl-D-alanine -> ADP + H+ + phosphate + Undecaprenyl-diphospho-N-acetylmuramoyl-(N-acetylglucosamine)-L-alanyl-D-glutaminyl-L-lysyl-D-alanyl-D-alanine  (cytoplasm)
   Genes: BN1187_RS11510 or BN1187_RS11575

20. isoheptadecanoyl-UDP-glucosyltransferase (monoglucosyl)
   1,2-Diisoheptadecanoyl-sn-glycerol + UDPglucose <-> H+ + Monoglucosyl-1,2 diisoheptadecanoylglycerol + UDP  (cytoplasm)

21. isoheptadecanoyl-UDP-glucosyltransferase (diglucosyl)
   Monoglucosyl-1,2 diisoheptadecanoylglycerol + UDPglucose <-> Diglucosyl-1,2 diisoheptadecanoylglycerol + H+ + UDP  (cytoplasm)

22. isoheptadecanoyl-lipoteichoic acid synthesis (n=24), linked, unsubstituted, EC 2.7.8.12
   24 CDPglycerol + Diglucosyl-1,2 diisoheptadecanoylglycerol <-> 24 CMP + 24 H+ + Isoheptadecanoyllipoteichoic acid (n=24), linked, unsubstituted  (cytoplasm)

23. Isoheptadecanoyl-lipoteichoic acid synthesis n=24 linked glucose substituted
   Isoheptadecanoyllipoteichoic acid (n=24), linked, unsubstituted + 24 UDPglucose <-> 24 H+ + Isoheptadecanoyllipoteichoic acid (n=24), linked, glucose substituted + 24 UDP  (cytoplasm)

24. Isoheptadecanoyl-lipoteichoic acid synthesis n=24 unlinked D-alanine substituted
   24 D-alanine + 24 ATP + Isoheptadecanoyllipoteichoic acid (n=24), linked, unsubstituted -> 24 AMP + 24 H2O + Isoheptadecanoyllipoteichoic acid (n=24), linked, D-alanine substituted + 24 Diphosphate  (cytoplasm)

25. isoheptadecanoyl-lipoteichoic acid synthesis (n=24), linked, N-acetylglucosamine substituted, EC 2.7.8.-
   Isoheptadecanoyllipoteichoic acid (n=24), linked, unsubstituted + 24 UDP-N-acetyl-alpha-D-glucosamine(2-) <-> 24 H+ + Isoheptadecanoyllipoteichoic acid (n=24), linked, N-acetyl-D-glucosamine + 24 UDP  (cytoplasm)
   Genes: BN1187_RS06945

26. phosphoglucosamine mutase, EC 5.4.2.10
   D-Glucosamine 1-phosphate <-> D-Glucosamine 6-phosphate  (cytoplasm)
   Genes: BN1187_RS01015

27. Stearoyl-UDP-glucosyltransferase monoglucosyl
   1,2-Diacyl-sn-glycerol (dioctadecanoyl, n-C18:0) + UDPglucose -> H+ + Monoglucosyl-1,2 distearoylglycerol + UDP  (cytoplasm)

28. Stearoyl-UDP-glucosyltransferase diglucosyl
   Monoglucosyl-1,2 distearoylglycerol + UDPglucose -> Diglucosyl-1,2 distearoylglycerol + H+ + UDP  (cytoplasm)

29. stearoyl-lipoteichoic acid synthesis (n=24), linked, unsubstituted, EC 2.7.8.12
   24 CDPglycerol + Diglucosyl-1,2 distearoylglycerol <-> 24 CMP + 24 H+ + Stearoyllipoteichoic acid (n=24), linked, unsubstituted  (cytoplasm)

30. Stearoyl-lipoteichoic acsd synthesis n=24 linked glucose substituted
   Stearoyllipoteichoic acid (n=24), linked, unsubstituted + 24 UDPglucose <-> 24 H+ + Stearoyllipoteichoic acid (n=24), linked, glucose substituted + 24 UDP  (cytoplasm)

31. Stearoyl-lipoteichoic acid synthesis n=24 unlinked D-alanine substituted
   24 D-alanine + 24 ATP + Stearoyllipoteichoic acid (n=24), linked, unsubstituted -> 24 AMP + 24 H2O + 24 Diphosphate + Stearoyllipoteichoic acid (n=24), linked, D-alanine substituted  (cytoplasm)

32. stearoyl-lipoteichoic acid synthesis (n=24), linked, N-acetylglucosamine substituted, EC 2.7.8.-
   Stearoyllipoteichoic acid (n=24), linked, unsubstituted + 24 UDP-N-acetyl-alpha-D-glucosamine(2-) <-> 24 H+ + Stearoyllipoteichoic acid (n=24), linked, N-acetyl-D-glucosamine + 24 UDP  (cytoplasm)
   Genes: BN1187_RS06945

33. DTDP-4-Dehydrorhamnose 3, 5-Epimerase, EC 5.1.3.13
   dTDP-4-dehydro-6-deoxy-alpha-D-glucose(2-) -> dTDP-4-dehydro-6-deoxy-L-mannose(2-)  (cytoplasm)
   Genes: BN1187_RS12505

34. anteisoheptadecanoyl-lipoteichoic acid synthesis (n=24), linked, unsubstituted, EC 2.7.8.12
   24 CDPglycerol + Diglucosyl-1,2 dianteisoheptadecanoylglycerol <-> Anteisoheptadecanoyllipoteichoic acid (n=24), linked, unsubstituted + 24 CMP + 24 H+  (cytoplasm)

35. Anteisoheptadecanoyl-lipoteichoic acid synthesis n=24 linked glucose substituted
   Anteisoheptadecanoyllipoteichoic acid (n=24), linked, unsubstituted + 24 UDPglucose <-> Anteisoheptadecanoyllipoteichoic acid (n=24), linked, glucose substituted + 24 H+ + 24 UDP  (cytoplasm)

36. Anteisoheptadecanoyl-lipoteichoic acid synthesis n=24 unlinked D-alanine substituted
   Anteisoheptadecanoyllipoteichoic acid (n=24), linked, unsubstituted + 24 D-alanine + 24 ATP -> Anteisoheptadecanoyllipoteichoic acid (n=24), linked, D-alanine substituted + 24 AMP + 24 H2O + 24 Diphosphate  (cytoplasm)

37. anteisoheptadecanoyl-lipoteichoic acid synthesis (n=24), linked, N-acetylglucosamine substituted, EC 2.7.8.-
   Anteisoheptadecanoyllipoteichoic acid (n=24), linked, unsubstituted + 24 UDP-N-acetyl-alpha-D-glucosamine(2-) <-> Anteisoheptadecanoyllipoteichoic acid (n=24), linked, N-acetyl-D-glucosamine + 24 H+ + 24 UDP  (cytoplasm)
   Genes: BN1187_RS06945

38. myristoyl-lipoteichoic acid synthesis (n=24), linked, N-acetylglucosamine substituted, EC 2.7.8.-
   Myristoyllipoteichoic acid (n=24), linked, unsubstituted + 24 UDP-N-acetyl-alpha-D-glucosamine(2-) <-> 24 H+ + Myristoyllipoteichoic acid (n=24), linked, N-acetyl-D-glucosamine + 24 UDP  (cytoplasm)
   Genes: BN1187_RS06945

39. palmitoyl-lipoteichoic acid synthesis (n=24), linked, N-acetylglucosamine substituted, EC 2.7.8.-
   Palmitoyllipoteichoic acid (n=24), linked, unsubstituted + 24 UDP-N-acetyl-alpha-D-glucosamine(2-) <-> 24 H+ + Palmitoyllipoteichoic acid (n=24), linked, N-acetyl-D-glucosamine + 24 UDP  (cytoplasm)
   Genes: BN1187_RS06945

40. anteisopentadecanoyl-lipoteichoic acid synthesis (n=24), linked, N-acetylglucosamine substituted, EC 2.7.8.-
   Anteisopentadecanoyllipoteichoic acid (n=24), linked, unsubstituted + 24 UDP-N-acetyl-alpha-D-glucosamine(2-) <-> Anteisopentadecanoyllipoteichoic acid (n=24), linked, N-acetyl-D-glucosamine + 24 H+ + 24 UDP  (cytoplasm)
   Genes: BN1187_RS06945

41. isotetradecanoyl-lipoteichoic acid synthesis (n=24), linked, N-acetylglucosamine substituted, EC 2.7.8.-
   Isotetradecanoyllipoteichoic acid (n=24), linked, unsubstituted + 24 UDP-N-acetyl-alpha-D-glucosamine(2-) <-> 24 H+ + Isotetradecanoyllipoteichoic acid (n=24), linked, N-acetyl-D-glucosamine + 24 UDP  (cytoplasm)
   Genes: BN1187_RS06945

42. isopentadecanoyl-lipoteichoic acid synthesis (n=24), linked, N-acetylglucosamine substituted, EC 2.7.8.-
   Isopentadecanoyllipoteichoic acid (n=24), linked, unsubstituted + 24 UDP-N-acetyl-alpha-D-glucosamine(2-) <-> 24 H+ + Isopentadecanoyllipoteichoic acid (n=24), linked, N-acetyl-D-glucosamine + 24 UDP  (cytoplasm)
   Genes: BN1187_RS06945

43. isohexadecanoyl-lipoteichoic acid synthesis (n=24), linked, N-acetylglucosamine substituted, EC 2.7.8.-
   Isohexadecanoyllipoteichoic acid (n=24), linked, unsubstituted + 24 UDP-N-acetyl-alpha-D-glucosamine(2-) <-> 24 H+ + Isohexadecanoyllipoteichoic acid (n=24), linked, N-acetyl-D-glucosamine + 24 UDP  (cytoplasm)
   Genes: BN1187_RS06945

44. UDP-N-acetylenolpyruvoylglucosamine reductase, EC 1.1.1.158
   H+ + NADPH + UDP-N-acetyl-3-O-(1-carboxyvinyl)-D-glucosamine -> NADP+ + UDP-N-acetylmuramate  (cytoplasm)
   Genes: BN1187_RS01535

45. UDP-N-acetylmuramoyl-L-alanine synthetase, EC 6.3.2.8
   L-alanine + ATP + UDP-N-acetylmuramate -> ADP + H+ + phosphate + UDP-N-acetylmuramoyl-L-alanine  (cytoplasm)
   Genes: BN1187_RS11070

46. UDP-N-acetylmuramoyl-L-alanyl-D-glutamate synthetase, EC 6.3.2.9
   ATP + D-Glutamate + UDP-N-acetylmuramoyl-L-alanine -> ADP + H+ + phosphate + UDP-N-acetylmuramoyl-L-alanyl-D-glutamate  (cytoplasm)
   Genes: BN1187_RS11085

47. UDP-N-acetylmuramoyl-L-alanyl-D-glutamyl-meso-2,6-diaminopimelate synthetase, EC 6.3.2.13
   meso-2,6-Diaminoheptanedioate + ATP + UDP-N-acetylmuramoyl-L-alanyl-D-glutamate -> ADP + H+ + phosphate + UDP-N-acetylmuramoyl-L-alanyl-D-gamma-glutamyl-meso-2,6-diaminopimelate  (cytoplasm)
   Genes: BN1187_RS11100

48. UDP-N-acetylmuramoyl-L-alanyl-D-glutamyl-meso-2,6-diaminopimeloyl-D-alanyl-D-alanine synthetase, EC 6.3.2.15
   D-Alanyl-D-alanine + ATP + UDP-N-acetylmuramoyl-L-alanyl-D-gamma-glutamyl-meso-2,6-diaminopimelate -> ADP + H+ + phosphate + UDP-N-acetylmuramoyl-L-alanyl-D-glutamyl-meso-2,6-diaminopimeloyl-D-alanyl-D-alanine  (cytoplasm)

49. Undecaprenyl diphosphate synthase, EC 2.5.1.31
   Farnesyl diphosphate + 8 Isopentenyl diphosphate -> 8 Diphosphate + Undecaprenyl diphosphate  (cytoplasm)